Organism: Medicago truncatula
Source: MapMan bin assignment (PLAZA 5.0)

Genes assigned to this bin (4):
Medtr1g089900, Medtr1g089910, Medtr1g089940, Medtr7g094290

MapMan bin: Protein homeostasis > ubiquitin-proteasome system > membrane-associated protein degradation > chloroplast-associated protein degradation (CHLORAD) > E3 ubiquitin protein ligase (SP1)
Identifier: 19.2.4.3.1
Parent bin: Protein homeostasis > ubiquitin-proteasome system > membrane-associated protein degradation > chloroplast-associated protein degradation (CHLORAD)
